Brassinosteroid biosynthesis II

Organism: Lathyrus sativus
Source: Plant Reactome R-LST-1119456; GO: brassinosteroid biosynthetic process (GO:0016132)

Inferred computationally, by protein orthology, from the curated rice pathway; names of forms and residue numbers follow that pathway's proteins.

Part of: Hormone signaling, transport, and metabolism

Steps (the source gives no order):

Reaction 1: (22alpha)-hydroxy-campest-4-en-3-one+NADPH->(22alpha)-hydroxy-5alpha-campestan-3-one+NADP+
Inputs: (22alpha)-hydroxy-campest-4-en-3-one + NADPH + H+
Outputs: (22alpha)-hydroxy-5alpha-campestan-3-one + NADP+
Compartment: cytosol
Catalysed by: 3-oxo-5-alpha-steroid 4-dehydrogenase, 3-oxo-5-alpha-steroid 4-dehydrogenase activity (EC 1.3.99.5)
Where:
  (22alpha)-hydroxy-campest-4-en-3-one = (22S)-22-hydroxycampest-4-en-3-one
  (22alpha)-hydroxy-5alpha-campestan-3-one = (5alpha,22S,24R)-22-hydroxyergostan-3-one
  3-oxo-5-alpha-steroid 4-dehydrogenase = any of gene-LATHSAT_LOCUS10743, gene-LATHSAT_LOCUS7730, gene-LATHSAT_LOCUS28834, Homologues of 3-oxo-5-alpha-steroid 4-dehydrogenase (LOC_OS07G06800.1)
  Homologues of 3-oxo-5-alpha-steroid 4-dehydrogenase (LOC_OS07G06800.1) = any of gene-LATHSAT_LOCUS2483, gene-LATHSAT_LOCUS2482

Reaction 2: campest-4-en-3-one+NADPH->(5alpha)-campestan-3-one+NADP+
Inputs: campest-4-en-3-one + NADPH + H+
Outputs: (5alpha)-campestan-3-one + NADP+
Compartment: cytosol
Catalysed by: gene-LATHSAT_LOCUS10743, oxidoreductase activity, acting on the CH-CH group of donors, NAD or NADP as acceptor (EC 1.3.1)

Genes (5): gene-LATHSAT_LOCUS10743, gene-LATHSAT_LOCUS2482, gene-LATHSAT_LOCUS2483, gene-LATHSAT_LOCUS28834, gene-LATHSAT_LOCUS7730